MapMan bin: Protein modification > phosphorylation > TKL protein kinase superfamily > protein kinase (LRR-III)
Species: Gossypium hirsutum
Database: MapMan bin assignment (PLAZA 5.0)
Identifier: 18.4.1.3
Parent bin: Protein modification > phosphorylation > TKL protein kinase superfamily

Genes assigned to this bin (98):
Gohir.A01G122200 Gohir.A01G195250 Gohir.A01G210300 Gohir.A02G102800 Gohir.A02G155000 Gohir.A02G155900 Gohir.A03G022900 Gohir.A03G063800 Gohir.A03G087000 Gohir.A03G127400 Gohir.A03G148300 Gohir.A03G149000 Gohir.A04G144300 Gohir.A05G000900 Gohir.A05G020900 Gohir.A05G034600 Gohir.A05G115600 Gohir.A05G139100 Gohir.A05G204900 Gohir.A05G322100 Gohir.A06G059300 Gohir.A06G112506 Gohir.A06G160300 Gohir.A06G180600 Gohir.A06G193750
Gohir.A07G015700 Gohir.A07G072800 Gohir.A07G164800 Gohir.A07G176400 Gohir.A08G240200 Gohir.A08G246200 Gohir.A10G001450 Gohir.A10G004500 Gohir.A10G055900 Gohir.A10G152800 Gohir.A10G179400 Gohir.A10G237800 Gohir.A11G040600 Gohir.A11G135700 Gohir.A11G166200 Gohir.A11G167400 Gohir.A11G195900 Gohir.A11G198600 Gohir.A12G022300 Gohir.A12G075100 Gohir.A12G148300 Gohir.A12G155300 Gohir.A12G186500 Gohir.A12G196900 Gohir.A12G253801
Gohir.A13G043600 Gohir.A13G197300 Gohir.D01G109600 Gohir.D01G185600 Gohir.D01G199200 Gohir.D02G106400 Gohir.D02G121000 Gohir.D02G150800 Gohir.D02G171400 Gohir.D02G172000 Gohir.D03G024800 Gohir.D03G081200 Gohir.D03G102500 Gohir.D03G145700 Gohir.D04G188900 Gohir.D05G022000 Gohir.D05G036000 Gohir.D05G101100 Gohir.D05G116000 Gohir.D05G141300 Gohir.D05G208200 Gohir.D06G057500 Gohir.D06G118300 Gohir.D06G166500 Gohir.D06G187400
Gohir.D06G201550 Gohir.D07G003200 Gohir.D07G015400 Gohir.D07G077400 Gohir.D07G183500 Gohir.D08G260800 Gohir.D08G267300 Gohir.D10G001550 Gohir.D10G004500 Gohir.D10G057800 Gohir.D10G113400 Gohir.D10G186100 Gohir.D10G249600 Gohir.D11G142000 Gohir.D11G172200 Gohir.D11G173700 Gohir.D11G201900 Gohir.D12G022700 Gohir.D12G071800 Gohir.D12G189500 Gohir.D12G199400 Gohir.D12G253900 Gohir.D13G202700
